A KEGG organism pathway
Organism: Pollutimonas sp. M17 (Prokaryotes > Bacteria > Betaproteobacteria > Pollutimonas)
Derived from the reference map by orthology, which does not show that the pathway is active here.

Genes:
  recJ (OEG81_08010): single-stranded-DNA-specific exonuclease RecJ [K07462; EC 3.1.-.-]
  ssb (OEG81_17550): single-stranded DNA-binding protein [K03111]
  recO (OEG81_05600): DNA repair protein RecO [K03584]
  recR (OEG81_04325): recombination mediator RecR [K06187]
  recA (OEG81_10345): recombinase RecA [K03553]
  polA (OEG81_11985): DNA polymerase I [K02335; EC 2.7.7.7]
  ruvA (OEG81_13385): Holliday junction branch migration protein RuvA [K03550]
  ruvB (OEG81_13400): Holliday junction branch migration DNA helicase RuvB [K03551; EC 5.6.2.4]
  ruvC (OEG81_13380): crossover junction endodeoxyribonuclease RuvC [K01159; EC 3.1.21.10]
  recG (OEG81_09370): ATP-dependent DNA helicase RecG [K03655; EC 5.6.2.4]
  dnaE (OEG81_11740): DNA polymerase III subunit alpha [K02337; EC 2.7.7.7]
  dnaN (OEG81_00010): DNA polymerase III subunit beta [K02338; EC 2.7.7.7]
  OEG81_04315: DNA polymerase III subunit gamma/tau [K02343; EC 2.7.7.7]
  holA (OEG81_05915): DNA polymerase III subunit delta [K02340; EC 2.7.7.7]
  holB (OEG81_08840): DNA polymerase III subunit delta' [K02341; EC 2.7.7.7]
  dnaQ (OEG81_03065): DNA polymerase III subunit epsilon [K02342; EC 2.7.7.7]
  OEG81_05620: DNA polymerase III subunit chi [K02339; EC 2.7.7.7]
  OEG81_02360: primosomal protein N' [K04066; EC 5.6.2.4]
  priB (OEG81_11925): primosomal replication protein N [K02686]

This pathway is Homologous recombination - Pollutimonas sp. M17.
KEGG pathway poll03440
Class: Genetic Information Processing > Replication and repair
